Photosynthesis > photorespiration > aminotransferase activities > glutamate-glyoxylate transaminase
Spirodela polyrhiza, MapMan bin assignment (MapMan store resource 545)

Identifier: 1.3.3.1
Parent bin: Photosynthesis > photorespiration > aminotransferase activities

Genes assigned to this bin (1):
- spipo27g0002800
